Organism: Lachnoanaerobaculum umeaense DSM 23576, genome GCF_003589745.1 (Clostridia); 5 of 8 orthologous groups of one pathway present.

- PlsC, 1-acyl-sn-glycerol-3-phosphate acyltransferase (COG0204; EC 2.3.1.51): D4A81_RS05735 (WP_111524962.1, 247 aa)
  a 1-acyl-sn-glycero-3-phosphate + an acyl-CoA = a 1,2-diacyl-sn-glycero-3-phosphate + CoA
- CdsA, CDP-diglyceride synthetase (COG0575; EC 2.7.7.41): D4A81_RS06020 (WP_111525012.1, 266 aa)
  a 1,2-diacyl-sn-glycero-3-phosphate + CTP + H(+) = a CDP-1,2-diacyl-sn-glycerol + diphosphate
- Cls, Phosphatidylserine/phosphatidylglycerophosphate/cardiolipin synthase (COG1502; EC 2.7.8.8): D4A81_RS05730 (WP_111524961.1, 492 aa)
  a CDP-1,2-diacyl-sn-glycerol + L-serine = a 1,2-diacyl-sn-glycero-3-phospho-L-serine + CMP + H(+)
- Psd, Phosphatidylserine decarboxylase (COG0688; EC 4.1.1.65): D4A81_RS01305 (WP_111523853.1, 291 aa)
  a 1,2-diacyl-sn-glycero-3-phospho-L-serine + H(+) = a 1,2-diacyl-sn-glycero-3-phosphoethanolamine + CO2
- PgsA, Phosphatidylglycerophosphate synthase (COG0558; EC 2.7.8.5): D4A81_RS05645 (WP_111524144.1, 179 aa)
  a CDP-1,2-diacyl-sn-glycerol + sn-glycerol 3-phosphate = a 1,2-diacyl-sn-glycero-3-phospho-(1'-sn-glycero-3'-phosphate) + CMP + H(+)
Not found in this genome: PlsB (COG2937), PgpA (COG1267), PgpB (COG0671)

Pathway or system: Phospholipid biosynthesis.
